Glycerolipid metabolism in Strix occidentalis caurina

Class: Lipid metabolism. Proteins placed by automatic annotation (unreviewed entries).

Member: diacylglycerol kinase (ATP) (EC 2.7.1.107). Genes: ENSSOCG00000016653.1 (A0A8D0FXS9), ENSSOCG00000015249.1 (A0A8D0KZ56)
  a 1,2-diacyl-sn-glycerol + ATP = a 1,2-diacyl-sn-glycero-3-phosphate + ADP + H(+) [RHEA:10272]
  1,2-di-(9Z-octadecenoyl)-sn-glycerol + ATP = 1,2-di-(9Z-octadecenoyl)-sn-glycero-3-phosphate + ADP + H(+) [RHEA:40327]
Member: diacylglycerol kinase (ATP) (EC 2.7.1.107). Genes: ENSSOCG00000013932.1 (A0A8D0FRU7)
  a 1,2-diacyl-sn-glycerol + ATP = a 1,2-diacyl-sn-glycero-3-phosphate + ADP + H(+) [RHEA:10272]
  1,2-di-(9Z-octadecenoyl)-sn-glycerol + ATP = 1,2-di-(9Z-octadecenoyl)-sn-glycero-3-phosphate + ADP + H(+) [RHEA:40327]
  1-octadecanoyl-2-(5Z,8Z,11Z,14Z-eicosatetraenoyl)-sn-glycerol + ATP = 1-octadecanoyl-2-(5Z,8Z,11Z,14Z-eicosatetraenoyl)-sn-glycero-3-phosphate + ADP + H(+) [RHEA:40323]
Member: diacylglycerol kinase (ATP) (EC 2.7.1.107). Genes: ENSSOCG00000001484.1 (A0A8D0EK65)
  a 1,2-diacyl-sn-glycerol + ATP = a 1,2-diacyl-sn-glycero-3-phosphate + ADP + H(+) [RHEA:10272]
  1,2-di-(9Z-octadecenoyl)-sn-glycerol + ATP = 1,2-di-(9Z-octadecenoyl)-sn-glycero-3-phosphate + ADP + H(+) [RHEA:40327]
  1-octadecanoyl-2-(5Z,8Z,11Z,14Z-eicosatetraenoyl)-sn-glycerol + ATP = 1-octadecanoyl-2-(5Z,8Z,11Z,14Z-eicosatetraenoyl)-sn-glycero-3-phosphate + ADP + H(+) [RHEA:40323]
  1,2-didecanoyl-sn-glycerol + ATP = 1,2-didecanoyl-sn-glycero-3-phosphate + ADP + H(+) [RHEA:43428]
Member: diacylglycerol kinase (ATP) (EC 2.7.1.107); alkylglycerol kinase (EC 2.7.1.93). Genes: ENSSOCG00000007467.1 (A0A8D0F3R4)
  a 1,2-diacyl-sn-glycerol + ATP = a 1,2-diacyl-sn-glycero-3-phosphate + ADP + H(+) [RHEA:10272]
  1,2-di-(9Z-octadecenoyl)-sn-glycerol + ATP = 1,2-di-(9Z-octadecenoyl)-sn-glycero-3-phosphate + ADP + H(+) [RHEA:40327]
  1-octadecanoyl-2-(5Z,8Z,11Z,14Z-eicosatetraenoyl)-sn-glycerol + ATP = 1-octadecanoyl-2-(5Z,8Z,11Z,14Z-eicosatetraenoyl)-sn-glycero-3-phosphate + ADP + H(+) [RHEA:40323]
  1,2-didecanoyl-sn-glycerol + ATP = 1,2-didecanoyl-sn-glycero-3-phosphate + ADP + H(+) [RHEA:43428]
  1-O-alkyl-2-acyl-sn-glycerol + ATP = 1-O-alkyl-2-acyl-sn-glycero-3-phosphate + ADP + H(+) [RHEA:44072]
  1-O-hexadecyl-sn-glycerol + ATP = 1-O-hexadecyl-sn-glycero-3-phosphate + ADP + H(+) [RHEA:41672]
  a 1-O-alkyl-sn-glycerol + ATP = a 1-O-alkyl-sn-glycero-3-phosphate + ADP + H(+) [RHEA:16937]
  1-O-hexadecyl-2-acetyl-sn-glycerol + ATP = 1-O-hexadecyl-2-acetyl-sn-glycero-3-phosphate + ADP + H(+) [RHEA:41676]
  1-O-hexadecyl-2-(9Z-octadecenoyl)-sn-glycerol + ATP = 1-O-hexadecyl-2-(9Z-octadecenoyl)-sn-glycero-3-phosphate + ADP + H(+) [RHEA:40407]
  1-O-hexadecyl-2-(5Z,8Z,11Z,14Z-eicosatetraenoyl)-sn-glycerol + ATP = 1-O-hexadecyl-2-(5Z,8Z,11Z,14Z-eicosatetraenoyl)-sn-glycero-3-phosphate + ADP + H(+) [RHEA:40403]
  1-hexadecanoyl-2-(9Z-octadecenoyl)-sn-glycerol + ATP = 1-hexadecanoyl-2-(9Z-octadecenoyl)-sn-glycero-3-phosphate + ADP + H(+) [RHEA:43416]
  1-eicosanoyl-2-(5Z,8Z,11Z,14Z)-eicosatetraenoyl-sn-glycerol + ATP = 1-eicosanoyl-2-(5Z,8Z,11Z,14Z)-eicosatetraenoyl-sn-glycero-3-phosphate + ADP + H(+) [RHEA:40331]
  1,2-di-(5Z,8Z,11Z,14Z)-eicosatetraenoyl-sn-glycerol + ATP = 1,2-di-(5Z,8Z,11Z,14Z)-eicosatetraenoyl-sn-glycero-3-phosphate + ADP + H(+) [RHEA:40351]
  1-hexadecanoyl-2-(5Z,8Z,11Z,14Z-eicosatetraenoyl)-sn-glycerol + ATP = 1-hexadecanoyl-2-(5Z,8Z,11Z,14Z-eicosatetraenoyl)-sn-glycero-3-phosphate + ADP + H(+) [RHEA:40335]
  1-(9Z-octadecenoyl)-2-hexadecanoyl-sn-glycerol + ATP = 1-(9Z)-octadecenoyl-2-hexadecanoyl-sn-glycero-3-phosphate + ADP + H(+) [RHEA:43420]
  1-octadecanoyl-2-(4Z,7Z,10Z,13Z,16Z,19Z-docosahexaenoyl)-sn-glycerol + ATP = 1-octadecanoyl-2-(4Z,7Z,10Z,13Z,16Z,19Z-docosahexaenoyl)-sn-glycero-3-phosphate + ADP + H(+) [RHEA:40359]
  1,2-ditetradecanoyl-sn-glycerol + ATP = 1,2-ditetradecanoyl-sn-glycero-3-phosphate + ADP + H(+) [RHEA:43444]
  1-octadecanoyl-2-(9Z-octadecenoyl)-sn-glycerol + ATP = 1-octadecanoyl-2-(9Z-octadecenoyl)-sn-glycero-3-phosphate + ADP + H(+) [RHEA:43424]
Member: diacylglycerol kinase (ATP) (EC 2.7.1.107). Genes: ENSSOCG00000005806.1 (A0A8D0EYI2), ENSSOCG00000012608.1 (A0A8D0FMD9)
  1,2-di-(9Z-octadecenoyl)-sn-glycerol + ATP = 1,2-di-(9Z-octadecenoyl)-sn-glycero-3-phosphate + ADP + H(+) [RHEA:40327]
  a 1,2-diacyl-sn-glycerol + ATP = a 1,2-diacyl-sn-glycero-3-phosphate + ADP + H(+) [RHEA:10272]
Member: diacylglycerol kinase (ATP) (EC 2.7.1.107); ceramide kinase (EC 2.7.1.138); acylglycerol kinase (EC 2.7.1.94). Genes: ENSSOCG00000013571.1 (A0A8D0KY09)
  1,2-di-(9Z-octadecenoyl)-sn-glycerol + ATP = 1,2-di-(9Z-octadecenoyl)-sn-glycero-3-phosphate + ADP + H(+) [RHEA:40327]
  a 1,2-diacyl-sn-glycerol + ATP = a 1,2-diacyl-sn-glycero-3-phosphate + ADP + H(+) [RHEA:10272]
  an N-acylsphing-4-enine + ATP = an N-acylsphing-4-enine 1-phosphate + ADP + H(+) [RHEA:17929]
  1-(9Z-octadecenoyl)-sn-glycerol + ATP = 1-(9Z-octadecenoyl)-sn-glycero-3-phosphate + ADP + H(+) [RHEA:41079]
  a 2-acylglycerol + ATP = a 2-acyl-sn-glycerol 3-phosphate + ADP + H(+) [RHEA:39847]
  1-hexadecanoyl-sn-glycerol + ATP = 1-hexadecanoyl-sn-glycero-3-phosphate + ADP + H(+) [RHEA:43308]
  N-(hexanoyl)sphing-4-enine + ATP = N-hexanoylsphing-4-enine 1-phosphate + ADP + H(+) [RHEA:43312]
  2-(5Z,8Z,11Z,14Z-eicosatetraenoyl)-glycerol + ATP = 2-(5Z,8Z,11Z,14Z-eicosatetraenoyl)-sn-glycero-3-phosphate + ADP + H(+) [RHEA:43316]
  a monoacylglycerol + ATP = a monoacyl-sn-glycero-3-phosphate + ADP + H(+) [RHEA:19293]
  a 1-acyl-sn-glycerol + ATP = a 1-acyl-sn-glycero-3-phosphate + ADP + H(+) [RHEA:33747]
  1-(5Z,8Z,11Z,14Z-eicosatetraenoyl)-sn-glycerol + ATP = 1-(5Z,8Z,11Z,14Z-eicosatetraenoyl)-sn-glycero-3-phosphate + ADP + H(+) [RHEA:43328]
Member: diacylglycerol kinase (ATP) (EC 2.7.1.107). Genes: ENSSOCG00000013932.1 (A0A8D0KZ25)
  1,2-di-(9Z-octadecenoyl)-sn-glycerol + ATP = 1,2-di-(9Z-octadecenoyl)-sn-glycero-3-phosphate + ADP + H(+) [RHEA:40327]
  a 1,2-diacyl-sn-glycerol + ATP = a 1,2-diacyl-sn-glycero-3-phosphate + ADP + H(+) [RHEA:10272]
  1-octadecanoyl-2-(5Z,8Z,11Z,14Z-eicosatetraenoyl)-sn-glycerol + ATP = 1-octadecanoyl-2-(5Z,8Z,11Z,14Z-eicosatetraenoyl)-sn-glycero-3-phosphate + ADP + H(+) [RHEA:40323]
Member: diacylglycerol kinase (ATP) (EC 2.7.1.107). Genes: ENSSOCG00000001484.1 (A0A8D0EME6), ENSSOCG00000006214.1 (A0A8D0F0P0)
  1,2-di-(9Z-octadecenoyl)-sn-glycerol + ATP = 1,2-di-(9Z-octadecenoyl)-sn-glycero-3-phosphate + ADP + H(+) [RHEA:40327]
  a 1,2-diacyl-sn-glycerol + ATP = a 1,2-diacyl-sn-glycero-3-phosphate + ADP + H(+) [RHEA:10272]
  1-octadecanoyl-2-(5Z,8Z,11Z,14Z-eicosatetraenoyl)-sn-glycerol + ATP = 1-octadecanoyl-2-(5Z,8Z,11Z,14Z-eicosatetraenoyl)-sn-glycero-3-phosphate + ADP + H(+) [RHEA:40323]
  1,2-didecanoyl-sn-glycerol + ATP = 1,2-didecanoyl-sn-glycero-3-phosphate + ADP + H(+) [RHEA:43428]
Member: diacylglycerol kinase (ATP) (EC 2.7.1.107). Genes: ENSSOCG00000007460.1 (A0A8D0F5T1)
  1,2-di-(9Z-octadecenoyl)-sn-glycerol + ATP = 1,2-di-(9Z-octadecenoyl)-sn-glycero-3-phosphate + ADP + H(+) [RHEA:40327]
  a 1,2-diacyl-sn-glycerol + ATP = a 1,2-diacyl-sn-glycero-3-phosphate + ADP + H(+) [RHEA:10272]
  1-octadecanoyl-2-(9Z,12Z)-octadecadienoyl-sn-glycerol + ATP = 1-octadecanoyl-2-(9Z,12Z-octadecadienoyl)-sn-glycero-3-phosphate + ADP + H(+) [RHEA:40339]
  1,2-di-(5Z,8Z,11Z,14Z)-eicosatetraenoyl-sn-glycerol + ATP = 1,2-di-(5Z,8Z,11Z,14Z)-eicosatetraenoyl-sn-glycero-3-phosphate + ADP + H(+) [RHEA:40351]
  1-eicosanoyl-2-(5Z,8Z,11Z,14Z)-eicosatetraenoyl-sn-glycerol + ATP = 1-eicosanoyl-2-(5Z,8Z,11Z,14Z)-eicosatetraenoyl-sn-glycero-3-phosphate + ADP + H(+) [RHEA:40331]
  1-hexadecanoyl-2-(5Z,8Z,11Z,14Z-eicosatetraenoyl)-sn-glycerol + ATP = 1-hexadecanoyl-2-(5Z,8Z,11Z,14Z-eicosatetraenoyl)-sn-glycero-3-phosphate + ADP + H(+) [RHEA:40335]
  1,2-di-(9Z,12Z-octadecadienoyl)-sn-glycerol + ATP = 1,2-di-(9Z,12Z-octadecadienoyl)-sn-glycero-3-phosphate + ADP + H(+) [RHEA:40355]
